Clusters of the STRING functional association network
Organism: Methanothrix harundinacea 6Ac

Mixed, incl. One-carbon metabolism, and Pterin-binding domain: fae, mfnB, MHAR_RS04330, MHAR_RS06390, MHAR_RS08790, MHAR_RS08795, MHAR_RS08800, MHAR_RS09995, mch, ftr, MHAR_RS11985
Mixed, incl. Pterin-binding domain, and Hydantoinase/oxoprolinase: mfnB, MHAR_RS04330, MHAR_RS06390, MHAR_RS09995, MHAR_RS11985
Mixed, incl. Uncharacterized protein conserved in archaea (DUF2099), and Porphyrin and chlorophyll metabolism: cfbC, MHAR_RS00420, MHAR_RS01485, MHAR_RS02780, nifB, MHAR_RS06460, MHAR_RS06465, MHAR_RS06480, MHAR_RS06485, MHAR_RS06675, MHAR_RS07190, MHAR_RS07195, MHAR_RS07200, MHAR_RS07205, MHAR_RS07210, MHAR_RS07215, mmp3, mtxX, MHAR_RS08990, MHAR_RS13475, MHAR_RS10345, MHAR_RS11315, cfbE, cfbD
Mixed, incl. Uncharacterized protein conserved in archaea (DUF2099), and Porphyrin and chlorophyll metabolism: cfbC, MHAR_RS00420, MHAR_RS01485, MHAR_RS02780, nifB, MHAR_RS06675, MHAR_RS07190, MHAR_RS07195, MHAR_RS07200, MHAR_RS07205, MHAR_RS07210, MHAR_RS07215, mmp3, MHAR_RS10345, MHAR_RS11315, cfbE, cfbD
Mixed, incl. Uncharacterized protein conserved in archaea (DUF2099), and Alkylhydroperoxidase AhpD core: MHAR_RS00420, MHAR_RS01485, MHAR_RS06675, MHAR_RS07190, MHAR_RS07195, MHAR_RS07200, MHAR_RS07205, MHAR_RS07210, MHAR_RS07215, mmp3, MHAR_RS10345
Mixed, incl. Methyl-coenzyme M reductase, protein C-like, and Fermentation: MHAR_RS07195, MHAR_RS07200, MHAR_RS07205, MHAR_RS07215, mmp3
Mixed, incl. PEGA domain, and NrpR repressor: MHAR_RS00395, MHAR_RS00400, afpA, MHAR_RS02850, MHAR_RS02855, MHAR_RS05880
Mixed, incl. AMP phosphorylase, and DHBP synthase RibB-like alpha/beta domain superfamily: MHAR_RS04250, MHAR_RS04255, MHAR_RS04260, MHAR_RS04265, MHAR_RS04270, MHAR_RS04275
Mostly uncharacterized, incl. DsrEFH-like, and FtsX-like permease family: MHAR_RS00730, Mhar_0160, MHAR_RS02070, MHAR_RS03060, MHAR_RS04055, MHAR_RS05470, MHAR_RS05475, MHAR_RS12465, MHAR_RS12480, MHAR_RS07510, MHAR_RS07700, MHAR_RS07705, MHAR_RS07720, MHAR_RS07900, MHAR_RS07905, MHAR_RS07910, MHAR_RS07915, MHAR_RS07920, MHAR_RS07925, MHAR_RS07930, MHAR_RS07935, MHAR_RS07940, MHAR_RS08415, MHAR_RS08680, MHAR_RS08875, MHAR_RS08880, MHAR_RS08890, MHAR_RS09005, MHAR_RS09010, MHAR_RS09015, MHAR_RS09020, MHAR_RS09035, MHAR_RS09040, MHAR_RS09190, MHAR_RS09200, MHAR_RS09220, MHAR_RS09225, MHAR_RS09435, MHAR_RS09700, MHAR_RS10740, lolD, MHAR_RS10750, MHAR_RS10755, MHAR_RS10955, MHAR_RS11760, MHAR_RS11765
Mostly uncharacterized, incl. FtsX-like permease family, and Uncharacterized protein MJ0871-like: MHAR_RS00730, Mhar_0160, MHAR_RS02070, MHAR_RS03060, MHAR_RS04055, MHAR_RS05470, MHAR_RS05475, MHAR_RS12465, MHAR_RS12480, MHAR_RS07510, MHAR_RS07700, MHAR_RS07705, MHAR_RS07720, MHAR_RS08415, MHAR_RS08680, MHAR_RS08875, MHAR_RS08880, MHAR_RS08890, MHAR_RS09005, MHAR_RS09010, MHAR_RS09015, MHAR_RS09020, MHAR_RS09035, MHAR_RS09040, MHAR_RS09190, MHAR_RS09200, MHAR_RS09220, MHAR_RS09225, MHAR_RS09435, MHAR_RS09700, MHAR_RS10740, lolD, MHAR_RS10750, MHAR_RS10755, MHAR_RS10955, MHAR_RS11760, MHAR_RS11765
Mostly uncharacterized, incl. Uncharacterized protein MJ0871-like, and Domain of unknown function: MHAR_RS00730, Mhar_0160, MHAR_RS02070, MHAR_RS03060, MHAR_RS04055, MHAR_RS05470, MHAR_RS05475, MHAR_RS12465, MHAR_RS07510, MHAR_RS07700, MHAR_RS07705, MHAR_RS07720, MHAR_RS08415, MHAR_RS08875, MHAR_RS08880, MHAR_RS08890, MHAR_RS09005, MHAR_RS09010, MHAR_RS09015, MHAR_RS09020, MHAR_RS09035, MHAR_RS09040, MHAR_RS09435, MHAR_RS09700, MHAR_RS10955, MHAR_RS11760, MHAR_RS11765
Mixed, incl. Uncharacterized protein MJ0871-like, and Class I glutamine amidotransferase-like: MHAR_RS00730, Mhar_0160, MHAR_RS02070, MHAR_RS04055, MHAR_RS05470, MHAR_RS05475, MHAR_RS12465, MHAR_RS07510, MHAR_RS08415, MHAR_RS09005, MHAR_RS09010, MHAR_RS09015, MHAR_RS09020, MHAR_RS09035, MHAR_RS09040, MHAR_RS09435, MHAR_RS10955, MHAR_RS11760, MHAR_RS11765
Mostly uncharacterized, incl. RutC-like superfamily, and Type I phosphodiesterase / nucleotide pyrophosphatase: MHAR_RS00730, Mhar_0160, MHAR_RS02070, MHAR_RS05470, MHAR_RS05475, MHAR_RS12465, MHAR_RS07510, MHAR_RS09435, MHAR_RS10955, MHAR_RS11760, MHAR_RS11765
Mixed, incl. RutC-like superfamily, and PHP domain: MHAR_RS00730, Mhar_0160, MHAR_RS02070, MHAR_RS12465, MHAR_RS10955
Mixed, incl. NrpR repressor, and Protein of unknown function DUF61: MHAR_RS03060, MHAR_RS08875, MHAR_RS08880, MHAR_RS08890, MHAR_RS09700
Mixed, incl. FtsX-like permease family, and MacB, ATP-binding domain: MHAR_RS12480, MHAR_RS08680, MHAR_RS09190, MHAR_RS09200, MHAR_RS09220, MHAR_RS09225, MHAR_RS10740, lolD, MHAR_RS10750, MHAR_RS10755
FtsX-like permease family, and MacB, ATP-binding domain: MHAR_RS12480, MHAR_RS10740, lolD, MHAR_RS10750, MHAR_RS10755
DsrEFH-like, and AhpC/TSA family: MHAR_RS07915, MHAR_RS07920, MHAR_RS07925, MHAR_RS07930, MHAR_RS07935, MHAR_RS07940
Mixed, incl. Flavoprotein-like superfamily, and Cupin domain: MHAR_RS02220, MHAR_RS02225, MHAR_RS03535, MHAR_RS04100, MHAR_RS04925, MHAR_RS04930, MHAR_RS07735, MHAR_RS10770, MHAR_RS10775, MHAR_RS10780, MHAR_RS10785, MHAR_RS10790, MHAR_RS13070, MHAR_RS10800, MHAR_RS11300, MHAR_RS11305, MHAR_RS11310, Mhar_2361
Mixed, incl. NADPH-dependent FMN reductase-like, and Glutaredoxin: MHAR_RS03535, MHAR_RS04100, MHAR_RS04925, MHAR_RS04930, MHAR_RS07735, MHAR_RS10770, MHAR_RS10775, MHAR_RS10780, MHAR_RS10785, MHAR_RS10790, MHAR_RS13070, MHAR_RS10800
Mixed, incl. Response to starvation, and PAC2 family: MHAR_RS03535, MHAR_RS04925, MHAR_RS04930, MHAR_RS07735, MHAR_RS10770, MHAR_RS10775
Mixed, incl. Glutaredoxin, and TRASH domain: MHAR_RS10780, MHAR_RS10785, MHAR_RS10790, MHAR_RS13070, MHAR_RS10800
Initiation factor: MHAR_RS00290, eif2b, eif2g, yciH, eif1a
Mixed, incl. ThiC/Bza, core domain, and Thiamine metabolism: thiC, MHAR_RS02160, MHAR_RS02535, MHAR_RS09670, thiD, MHAR_RS09695, MHAR_RS09705, MHAR_RS09710, MHAR_RS12090, thi4
ThiC/Bza, core domain, and Protein modification by small protein conjugation: thiC, MHAR_RS02160, MHAR_RS02535, thiD
Mixed, incl. O-methyltransferase activity, and Photosynthesis: MHAR_RS03460, MHAR_RS13610, MHAR_RS03470, MHAR_RS07350, MHAR_RS12500, MHAR_RS07360, MHAR_RS07365, MHAR_RS07370, MHAR_RS07375, MHAR_RS07390, MHAR_RS09580, MHAR_RS09585, MHAR_RS09590
Mixed, incl. Photosynthesis, and PRC-barrel domain: MHAR_RS07350, MHAR_RS12500, MHAR_RS07360, MHAR_RS07365, MHAR_RS07370, MHAR_RS07375
Mixed, incl. O-methyltransferase activity, and Regulatory factor, effector binding domain superfamily: MHAR_RS03460, MHAR_RS13610, MHAR_RS03470, MHAR_RS09580, MHAR_RS09585, MHAR_RS09590
Mixed, incl. Periplasmic binding protein, and ABC transporter, BtuC-like: MHAR_RS00255, MHAR_RS01025, MHAR_RS01340, MHAR_RS13875, feoB, MHAR_RS12325, MHAR_RS01355, MHAR_RS04135, MHAR_RS04140, MHAR_RS04145, MHAR_RS04150, MHAR_RS04155, MHAR_RS04160, MHAR_RS04165, MHAR_RS04335, MHAR_RS05320, MHAR_RS05325, MHAR_RS05330, MHAR_RS05335, MHAR_RS05340, MHAR_RS05375, MHAR_RS05380, MHAR_RS05385, MHAR_RS06215, MHAR_RS06230, MHAR_RS06235, MHAR_RS06260, MHAR_RS07995, MHAR_RS08000, MHAR_RS08210, MHAR_RS08220, MHAR_RS08230, MHAR_RS08235, MHAR_RS08240, MHAR_RS08265, MHAR_RS08400, MHAR_RS09880, MHAR_RS10185, MHAR_RS10190, MHAR_RS10195, MHAR_RS10200
Periplasmic binding protein, and ABC transporter, permease protein, BtuC-like: MHAR_RS04135, MHAR_RS04140, MHAR_RS04145, MHAR_RS04150, MHAR_RS04155, MHAR_RS04160, MHAR_RS04165, MHAR_RS05320, MHAR_RS05325, MHAR_RS05330, MHAR_RS05335, MHAR_RS05340, MHAR_RS06215, MHAR_RS06230, MHAR_RS06235, MHAR_RS06260, MHAR_RS07995, MHAR_RS08000, MHAR_RS08210, MHAR_RS08220, MHAR_RS08230, MHAR_RS08235, MHAR_RS08240, MHAR_RS08400
Mixed, incl. Periplasmic binding protein, and ABC transporter, permease protein, BtuC-like: MHAR_RS04135, MHAR_RS04140, MHAR_RS04145, MHAR_RS04150, MHAR_RS05320, MHAR_RS05325, MHAR_RS05330, MHAR_RS06215, MHAR_RS06230, MHAR_RS06235, MHAR_RS07995, MHAR_RS08000, MHAR_RS08210, MHAR_RS08230, MHAR_RS08235, MHAR_RS08240, MHAR_RS08400
Mixed, incl. ABC transporter, permease protein, BtuC-like, and Periplasmic binding protein: MHAR_RS05320, MHAR_RS05325, MHAR_RS05330, MHAR_RS06215, MHAR_RS06230, MHAR_RS06235, MHAR_RS07995, MHAR_RS08000, MHAR_RS08230, MHAR_RS08235, MHAR_RS08240, MHAR_RS08400
FecCD transport family, and Periplasmic space: MHAR_RS05320, MHAR_RS05325, MHAR_RS05330, MHAR_RS08230, MHAR_RS08235, MHAR_RS08240
Mixed, incl. Iron ion transmembrane transport, and ABC transporter, TroCD-like: MHAR_RS01025, MHAR_RS01340, MHAR_RS13875, feoB, MHAR_RS12325, MHAR_RS01355, MHAR_RS04335, MHAR_RS05375, MHAR_RS05380, MHAR_RS05385, MHAR_RS09880, MHAR_RS10185, MHAR_RS10190, MHAR_RS10195, MHAR_RS10200
Mixed, incl. ABC transporter, TroCD-like, and Zinc-uptake complex component A periplasmic: MHAR_RS05375, MHAR_RS05380, MHAR_RS05385, MHAR_RS10185, MHAR_RS10190, MHAR_RS10195, MHAR_RS10200
Iron ion transmembrane transport, and Ferrous iron transporter FeoA domain: MHAR_RS01340, MHAR_RS13875, feoB, MHAR_RS12325, MHAR_RS04335, MHAR_RS09880
Quorum sensing, and Methyltransferase domain: MHAR_RS00390, MHAR_RS01370, MHAR_RS03240, MHAR_RS04130, MHAR_RS04920, MHAR_RS05345, MHAR_RS05350, MHAR_RS05355, MHAR_RS05360, MHAR_RS05365, MHAR_RS05370, MHAR_RS06265, MHAR_RS06280, MHAR_RS06285, MHAR_RS06290, MHAR_RS06665, MHAR_RS06670, MHAR_RS06680, MHAR_RS06685, MHAR_RS06690, MHAR_RS08900
Quorum sensing: MHAR_RS05345, MHAR_RS05350, MHAR_RS05355, MHAR_RS05360, MHAR_RS05370, MHAR_RS06265, MHAR_RS06280, MHAR_RS06285, MHAR_RS06290, MHAR_RS08900
Amide transport, and Latent infection - Other responses of Mtb to phagocytosis: MHAR_RS05345, MHAR_RS05350, MHAR_RS05355, MHAR_RS05360, MHAR_RS05370
Mixed, incl. Periplasmic binding protein, and MetI-like superfamily: MHAR_RS00390, MHAR_RS01370, MHAR_RS03240, MHAR_RS04920, MHAR_RS06680, MHAR_RS06685
